Lipopolysaccharide biosynthesis - Basilea psittacipulmonis
KEGG pathway bpsi00540
Organism: Basilea psittacipulmonis (Prokaryotes > Bacteria > Betaproteobacteria > Basilea)
The steps and any description are KEGG's general ones. This genome's genes are matched to them by orthology.
Class: Metabolism > Glycan biosynthesis and metabolism

[KDO2-lipid A biosynthesis, Raetz pathway, LpxL-LpxM type (module M00060, partly present)]
(1) UDP-N-acetyl-alpha-D-glucosamine => UDP-3-O-(3-hydroxytetradecanoyl)-N-acetylglucosamine. (3R)-3-Hydroxytetradecanoyl-[acyl-carrier protein] + UDP-N-acetyl-alpha-D-glucosamine <=> Acyl-carrier protein + UDP-3-O-(3-hydroxytetradecanoyl)-N-acetylglucosamine (R04567, EC 2.3.1.129). Catalysed by UDP-N-acetylglucosamine acyltransferase: IX83_04360.
(2) UDP-3-O-(3-hydroxytetradecanoyl)-N-acetylglucosamine => UDP-3-O-(3-hydroxytetradecanoyl)-D-glucosamine. UDP-3-O-(3-hydroxytetradecanoyl)-N-acetylglucosamine + H2O <=> UDP-3-O-(3-hydroxytetradecanoyl)-D-glucosamine + Acetate (R04587, EC 3.5.1.108). Catalysed by UDP-3-O-[3-hydroxymyristoyl] N-acetylglucosamine deacetylase: IX83_02435.
(3) UDP-3-O-(3-hydroxytetradecanoyl)-D-glucosamine => UDP-2,3-bis(3-hydroxytetradecanoyl)glucosamine. UDP-3-O-(3-hydroxytetradecanoyl)-D-glucosamine + (3R)-3-Hydroxytetradecanoyl-[acyl-carrier protein] <=> UDP-2,3-bis(3-hydroxytetradecanoyl)glucosamine + Acyl-carrier protein (R04550, EC 2.3.1.191). Catalysed by UDP-3-O-[3-hydroxymyristoyl] glucosamine N-acyltransferase: IX83_04350.
(4) UDP-2,3-bis(3-hydroxytetradecanoyl)glucosamine => Lipid X. UDP-2,3-bis(3-hydroxytetradecanoyl)glucosamine + H2O <=> UMP + Lipid X (R04549, EC 3.6.1.54). Catalysed by UDP-2,3-diacylglucosamine hydrolase: IX83_05600.
(5) UDP-2,3-bis(3-hydroxytetradecanoyl)glucosamine + Lipid X => Lipid A disaccharide. UDP-2,3-bis(3-hydroxytetradecanoyl)glucosamine + Lipid X <=> UDP + Lipid A disaccharide (R04606, EC 2.4.1.182). Catalysed by lipid-A-disaccharide synthase: IX83_04365.
(6) Lipid A disaccharide => 2,3,2'3'-Tetrakis(3-hydroxytetradecanoyl)-D-glucosaminyl-1,6-beta-D-glucosamine 1,4'-bisphosphate. ATP + Lipid A disaccharide <=> ADP + 2,3,2'3'-Tetrakis(3-hydroxytetradecanoyl)-D-glucosaminyl-1,6-beta-D-glucosamine 1,4'-bisphosphate (R04657, EC 2.7.1.130). Catalysed by tetraacyldisaccharide 4'-kinase: IX83_02950.
(7) 2,3,2'3'-Tetrakis(3-hydroxytetradecanoyl)-D-glucosaminyl-1,6-beta-D-glucosamine 1,4'-bisphosphate => 3-Deoxy-D-manno-octulosonyl-lipid IV(A). 2,3,2'3'-Tetrakis(3-hydroxytetradecanoyl)-D-glucosaminyl-1,6-beta-D-glucosamine 1,4'-bisphosphate + CMP-3-deoxy-D-manno-octulosonate <=> 3-Deoxy-D-manno-octulosonyl-lipid IV(A) + CMP (R04658, EC 2.4.99.12). Catalysed by 3-deoxy-D-manno-octulosonic-acid transferase: IX83_00465.
(8) 3-Deoxy-D-manno-octulosonyl-lipid IV(A) => KDO2-lipid IVA. 3-Deoxy-D-manno-octulosonyl-lipid IV(A) + CMP-3-deoxy-D-manno-octulosonate <=> KDO2-lipid IVA + CMP (R05074, EC 2.4.99.13). Catalysed by 3-deoxy-D-manno-octulosonic-acid transferase: IX83_00465.
(9) KDO2-lipid IVA => Lauroyl-KDO2-lipid IV(A). Dodecanoyl-[acyl-carrier protein] + KDO2-lipid IVA <=> Lauroyl-KDO2-lipid IV(A) + Acyl-carrier protein (R05146, EC 2.3.1.241). Catalysed by Kdo2-lipid IVA lauroyltransferase/acyltransferase: IX83_04820.
(10) Lauroyl-KDO2-lipid IV(A) => KDO2-lipid A. Reaction R05075. No gene is listed for this step.

[Further reactions]
- 3-Deoxy-D-manno-octulosonyl-lipid IV(A) => 4-O-Phospho-alpha-Kdo-(2->6)-lipid IVA. 3-Deoxy-D-manno-octulosonyl-lipid IV(A) + ATP <=> 4-O-Phospho-alpha-Kdo-(2->6)-lipid IVA + ADP (R09767, EC 2.7.1.166). Catalysed by 3-deoxy-D-manno-octulosonic acid kinase: IX83_02325.
- Octadecanoyl-[acyl-carrier protein] + H. pylori KDO2-lipid IVA <=> Stearoyl-KDO2-lipid IVA + Acyl-carrier protein (R12193, EC 2.3.1.-). Catalysed by Kdo2-lipid IVA lauroyltransferase/acyltransferase: IX83_04820.
- 3-Deoxy-D-manno-octulosonyl-lipid IV(A) + CMP-3-deoxy-D-manno-octulosonate <=> Di[3-deoxy-D-manno-octulosonyl]-lipid IV(A) + CMP (R06285, EC 2.4.99.13). Catalysed by 3-deoxy-D-manno-octulosonic-acid transferase: IX83_00465.

[Other genes on the map]
- IX83_05145: hypothetical protein [K02843; EC 2.4.99.24]
